Solute transport > carrier-mediated transport > CDF superfamily > CDF family > iron/zinc cation transporter (Fe/Zn-CDF)
Oryza alta, MapMan bin assignment (PLAZA 5.0)

Identifier: 24.2.9.2.1
Parent bin: Solute transport > carrier-mediated transport > CDF superfamily > CDF family

Genes assigned to this bin (2):
- GWHGAZTO023998
- GWHGAZTO074169
